Arginine and proline metabolism in Uliginosibacterium gangwonense DSM 18521
Subsystem of EMBL GEMs Uliginosibacterium gangwonense DSM 18521, a genome-scale metabolic model of Uliginosibacterium gangwonense DSM 18521. It holds 35 reactions and 35 genes.
The model file names no subsystems; reactions are grouped by the subsystem or pathway that their identifiers have in BiGG, VMH, KEGG or MetaCyc, so a group may be only a fragment of its pathway.

1. Acetylornithine deacetylase (ACODA), EC 3.5.1.16
   N2-Acetyl-L-ornithine + H2O => Acetate + Ornithine  (cytosol)

2. Ornithine carbamoyltransferase (OCBT), EC 2.1.3.3
   Carbamoyl phosphate + Ornithine <=> L-Citrulline + H+ + Phosphate  (cytosol)
   Genes: WP_018605333.1

3. Argininosuccinate synthase (ARGSS), EC 6.3.4.5
   L-Aspartate + ATP + L-Citrulline => AMP + N(omega)-(L-Arginino)succinate + H+ + Diphosphate  (cytosol)
   Genes: WP_018605335.1 or WP_018607405.1

4. Argininosuccinate lyase (ARGSL), EC 4.3.2.1
   N(omega)-(L-Arginino)succinate <=> L-Arginine + Fumarate  (cytosol)
   Genes: WP_018607405.1 or WP_018608478.1

5. Arginine decarboxylase (ARGDC), EC 4.1.1.19
   L-Arginine + H+ => Agmatine + CO2  (cytosol)
   Genes: WP_018607367.1

6. Agmatinase (AGMT), EC 3.5.3.11
   Agmatine + H2O => Putrescine + Urea  (cytosol)
   Genes: WP_018604727.1

7. Spermidine synthase (SPMS), EC 2.5.1.16
   S-Adenosylmethioninamine + Putrescine => 5-Methylthioadenosine + H+ + Spermidine  (cytosol)
   Genes: WP_018605384.1 or WP_083917773.1

8. Methylthioadenosine nucleosidase (MTAN), EC 3.2.2.9
   5-Methylthioadenosine + H2O => 5-Methylthio-D-ribose + Adenine  (cytosol)
   Genes: WP_018607403.1

9. 5-methylthioribose kinase (MTRK), EC 2.7.1.100
   5-Methylthio-D-ribose + ATP => ADP + H+ + 5-Methylthio-5-deoxy-D-ribose 1-phosphate  (cytosol)
   Genes: WP_026259018.1

10. 5-methylthioribose-1-phosphate isomerase (MTRI), EC 5.3.1.23
   5-Methylthio-5-deoxy-D-ribose 1-phosphate <=> 5-Methylthio-5-deoxy-D-ribulose 1-phosphate  (cytosol)
   Genes: WP_018607797.1 or WP_026259018.1

11. 5-Methylthio-5-deoxy-D-ribulose 1-phosphate dehydratase (MDRPD), EC 4.2.1.109
   5-Methylthio-5-deoxy-D-ribulose 1-phosphate => H2O + 2,3-diketo-5-methylthio-1-phosphopentane  (cytosol)
   Genes: WP_018607223.1

12. 2,3-diketo-5-methylthio-1-phosphopentane degradation reaction (DKMPPD)
   H2O + O2 + 2,3-diketo-5-methylthio-1-phosphopentane => Formate + 2 H+ + Phosphate + 2-keto-4-methylthiobutyrate  (cytosol)

13. 2-keto-4-methylthiobutyrate transamination (UNK3), EC 2.6.1.5, 2.6.1.57
   L-Glutamate + 2-keto-4-methylthiobutyrate => 2-Oxoglutarate + L-Methionine  (cytosol)
   Genes: WP_018607266.1 or WP_018608842.1 or WP_018609589.1

14. 4-aminobutyrate transaminase (ABTA), EC 2.6.1.19
   4-Aminobutanoate + 2-Oxoglutarate => L-Glutamate + Succinic semialdehyde  (cytosol)
   Genes: WP_018605115.1 or WP_018606118.1 or WP_018609296.1 or WP_018609710.1

15. N-acetylglutamate synthase (ACGS), EC 2.3.1.1
   Acetyl-CoA + L-Glutamate => N-Acetyl-L-glutamate + CoA + H+  (cytosol)
   Genes: WP_018605651.1 or WP_018610749.1

16. Acetylglutamate kinase (ACGK), EC 2.7.2.8
   N-Acetyl-L-glutamate + ATP => N-Acetyl-L-glutamyl 5-phosphate + ADP  (cytosol)
   Genes: WP_018606461.1

17. N-acetyl-g-glutamyl-phosphate reductase (AGPR), EC 1.2.1.38
   N-Acetyl-L-glutamate 5-semialdehyde + NADP+ + Phosphate <=> N-Acetyl-L-glutamyl 5-phosphate + H+ + NADPH  (cytosol)
   Genes: WP_018609372.1

18. Acetylornithine transaminase (ACOTA), EC 2.6.1.11
   N2-Acetyl-L-ornithine + 2-Oxoglutarate <=> N-Acetyl-L-glutamate 5-semialdehyde + L-Glutamate  (cytosol)
   Genes: WP_018606118.1 or WP_018608936.1

19. Glutamate 5-kinase (GLU5K), EC 2.7.2.11
   ATP + L-Glutamate => ADP + L-Glutamate 5-phosphate  (cytosol)
   Genes: WP_018605715.1

20. Glutamate-5-semialdehyde dehydrogenase (G5SD), EC 1.2.1.41
   L-Glutamate 5-phosphate + H+ + NADPH => L-Glutamate 5-semialdehyde + NADP+ + Phosphate  (cytosol)
   Genes: WP_026259071.1

21. L-glutamate 5-semialdehyde dehydratase (spontaneous) (G5SADs)
   L-Glutamate 5-semialdehyde => 1-Pyrroline-5-carboxylate + H+ + H2O  (cytosol)
   Genes: none (spontaneous)

22. Pyrroline-5-carboxylate reductase (P5CR), EC 1.5.1.2
   1-Pyrroline-5-carboxylate + 2 H+ + NADPH => NADP+ + L-Proline  (cytosol)
   Genes: WP_018608292.1

23. Succinate-semialdehyde dehydrogenase (NAD) (SSALx), EC 1.2.1.24
   H2O + NAD+ + Succinic semialdehyde => 2 H+ + NADH + Succinate  (cytosol)
   Genes: WP_018605114.1

24. Succinate-semialdehyde dehydrogenase (NADP) (SSALy), EC 1.2.1.79
   H2O + NADP+ + Succinic semialdehyde => 2 H+ + NADPH + Succinate  (cytosol)
   Genes: WP_018605114.1

25. Ornithine transaminase (ORNTA), EC 2.6.1.13
   2-Oxoglutarate + Ornithine => L-Glutamate + L-Glutamate 5-semialdehyde  (cytosol)
   Genes: WP_018606118.1 or WP_018609296.1

26. Succinylornithine transaminase (SOTA), EC 2.6.1.81
   2-Oxoglutarate + N2-Succinyl-L-ornithine => L-Glutamate + N2-Succinyl-L-glutamate 5-semialdehyde  (cytosol)
   Genes: WP_018608936.1

27. Succinylglutamic semialdehyde dehydrogenase (SGSAD), EC 1.2.1.71
   H2O + NAD+ + N2-Succinyl-L-glutamate 5-semialdehyde => 2 H+ + NADH + N2-Succinyl-L-glutamate  (cytosol)

28. Succinylglutamate desuccinylase (SGDS), EC 3.5.1.96
   H2O + N2-Succinyl-L-glutamate => L-Glutamate + Succinate  (cytosol)

29. 5  methylthioadenosine phosphorylase (MTAP), EC 2.4.2.28
   5-Methylthioadenosine + Phosphate => Adenine + 5-Methylthio-5-deoxy-D-ribose 1-phosphate  (cytosol)
   Genes: WP_026259330.1

30. Arginine succinyltransferase (AST), EC 2.3.1.109
   L-Arginine + Succinyl-CoA => CoA + H+ + N2-Succinyl-L-arginine  (cytosol)

31. Succinylarginine dihydrolase (SADH), EC 3.5.3.23
   2 H+ + 2 H2O + N2-Succinyl-L-arginine => CO2 + 2 Ammonium + N2-Succinyl-L-ornithine  (cytosol)
   Genes: WP_018608936.1

32. Ornithine cyclodeaminase (ORNCD), EC 4.3.1.12
   Ornithine => Ammonium + L-Proline  (cytosol)
   Genes: WP_018606943.1 or WP_033406066.1

33. Adenosylmethionine decarboxylase (ADMDC), EC 4.1.1.50
   S-Adenosyl-L-methionine + H+ => S-Adenosylmethioninamine + CO2  (cytosol)

34. Aminopeptidase (pro-gly) (AMPTASEPG)
   H2O + L-Prolinylglycine => Glycine + L-Proline  (cytosol)
   Genes: WP_018605276.1 or WP_018608324.1

35. Carbamoyl-phosphate synthase (glutamine-hydrolysing) (CBPS), EC 6.3.5.5
   2 ATP + L-Glutamine + H2O + Bicarbonate => 2 ADP + Carbamoyl phosphate + L-Glutamate + 2 H+ + Phosphate  (cytosol)
   Genes: WP_018608938.1 or WP_018608939.1 or (WP_018608938.1 and WP_018608939.1)

Genes: WP_018605115.1, WP_018606118.1, WP_018609296.1, WP_018609710.1, WP_018606461.1, WP_018605651.1, WP_018610749.1, WP_018608936.1, WP_018604727.1, WP_018609372.1, WP_018605276.1, WP_018608324.1, WP_018607367.1, WP_018607405.1, WP_018608478.1, WP_018605335.1, WP_018608938.1, WP_018608939.1, WP_026259071.1, WP_018605715.1, WP_018607223.1, WP_018607403.1, WP_026259330.1, WP_018607797.1, WP_026259018.1, WP_018605333.1, WP_018606943.1, WP_033406066.1, WP_018608292.1, WP_018605384.1, WP_083917773.1, WP_018605114.1, WP_018607266.1, WP_018608842.1, WP_018609589.1